Path2Models BMID000000140346: Butanoate metabolism
Organism: Blochmannia floridanus
6 reactions and 11 genes.
The model assigns no subsystems; reactions are grouped by the KEGG pathway of their KEGG reaction, so a group may be only a fragment of its pathway. Arrows are two-way because the pipeline did not curate directions.

1. Succinate:ubiquinone oxidoreductase (MNXR35686_i), EC 1.3.5.1
   succinate(2-) + Ubiquinone <=> Ubiquinol + fumarate(2-)  (intracellular)
   Genes: Bfl327 or Bfl328 or Bfl329 or Bfl330

2. butanal:NADP+ oxidoreductase (CoA-acylating) (MNXR6304_i), EC 1.2.1.10, 1.2.1.57
   H(+) + butanoyl-CoA + NADPH <=> butanal + CoA + NADP(+)  (intracellular)

3. R03545 (MNXR5472_i), EC 1.1.1.-
   H(+) + butanal + NADPH <=> butan-1-ol + NADP(+)  (intracellular)

4. pyruvate:pyruvate acetaldehydetransferase (decarboxylating) (MNXR392_i), EC 2.2.1.6, 4.1.3.18
   H(+) + 2 pyruvate <=> CO(2) + 2-acetyllactate  (intracellular)
   Genes: Bfl592 or Bfl593 or MetaCyc_GHF7_592_MONOMER or MetaCyc_GHF7_593_MONOMER

5. pyruvate:ferredoxin 2-oxidoreductase (CoA-acetylating) (MNXR56605_i), EC 1.2.7.-, 1.2.7.1
   H(+) + CO(2) + reduced ferredoxin + acetyl-CoA(4-) <=> CoA + oxidized ferredoxin + pyruvate  (intracellular)
   Genes: Bfl151 or Bfl152 or Bfl153

6. Acetyl-CoA:formate C-acetyltransferase (MNXR4175_i), EC 1.97.1.4, 2.3.1.54
   CoA + pyruvate <=> acetyl-CoA(4-) + formate  (intracellular)
   Genes: Bfl151 or Bfl152 or Bfl153

Genes: Bfl592, Bfl593, MetaCyc_GHF7_592_MONOMER, MetaCyc_GHF7_593_MONOMER, Bfl151, Bfl152, Bfl153, Bfl327, Bfl328, Bfl329, Bfl330